MapMan bin: Lipid metabolism > phytosterol biosynthesis > plant sterol pathway > sterol delta7 reductase
Species: Tripterygium wilfordii
Database: MapMan bin assignment (PLAZA 5.0)
Identifier: 5.5.1.6
Parent bin: Lipid metabolism > phytosterol biosynthesis > plant sterol pathway

Genes assigned to this bin (2):
- TWI12G1300
- TWI18G1195
